Organism: Anacardium occidentale
Source: CashewCyc enzyme list, placed on PMN pathways by enzyme name (computationally predicted pathway/genome database)

Reactions in order:
1. H+ + prenyl diphosphate + ATP => N6-(Δ2-isopentenyl)-adenosine 5'-triphosphate + diphosphate (EC 2.5.1.112)
   enzyme: dimethylallyl-diphosphate:ATP dimethylallyltransferase, encoded by Anaoc.1353s0001, Anaoc.0002s0030, Anaoc.0008s0521, Anaoc.0003s1503, Anaoc.0893s0010, Anaoc.0004s0798, Anaoc.0002s0007, Anaoc.0003s2118, Anaoc.0006s0105, Anaoc.0004s0789, Anaoc.1156s0006
2. N6-(Δ2-isopentenyl)-adenosine 5'-triphosphate + dioxygen + a reduced [NADPH-hemoprotein reductase] => trans-zeatin riboside triphosphate + an oxidized [NADPH-hemoprotein reductase] + H2O (EC 1.14.14)
   enzyme: isopentenyladenosine-5'-triphosphate-hydroxylase, encoded by Anaoc.0018s0765, Anaoc.0018s0250, Anaoc.0018s0251, Anaoc.1079s0008, Anaoc.0010s0184, Anaoc.0010s1505
3. trans-zeatin riboside triphosphate + H2O => 2 H+ + trans-zeatin riboside diphosphate + phosphate
   no enzyme is linked to this step in the database
4. prenyl diphosphate + ADP => N6-(Δ2-isopentenyl)-adenosine 5'-diphosphate + diphosphate (EC 2.5.1.112)
   enzyme: dimethylallyl-diphosphate:ADP dimethylallyltransferase, encoded by Anaoc.1353s0001, Anaoc.0002s0030, Anaoc.0008s0521, Anaoc.0003s1503, Anaoc.0893s0010, Anaoc.0004s0798, Anaoc.0002s0007, Anaoc.0003s2118, Anaoc.0006s0105, Anaoc.0004s0789, Anaoc.1156s0006
5. N6-(Δ2-isopentenyl)-adenosine 5'-diphosphate + dioxygen + a reduced [NADPH-hemoprotein reductase] => trans-zeatin riboside diphosphate + an oxidized [NADPH-hemoprotein reductase] + H2O (EC 1.14.14)
   enzyme: isopentenyladenosine-5'-diphosphate-hydroxylase, encoded by Anaoc.0018s0765, Anaoc.0018s0250, Anaoc.0018s0251, Anaoc.1079s0008, Anaoc.0010s0184, Anaoc.0010s1505
6. trans-zeatin riboside diphosphate + H2O => H+ + trans-zeatin riboside monophosphate + phosphate
   no enzyme is linked to this step in the database
   follows step 3
7. prenyl diphosphate + AMP => N6-(Δ2-isopentenyl)-adenosine 5'-monophosphate + diphosphate (EC 2.5.1.27)
   enzyme: dimethylallyl-diphosphate:AMP dimethylallyltransferase, encoded by Anaoc.1353s0001, Anaoc.0002s0030, Anaoc.0008s0521, Anaoc.0003s1503, Anaoc.0893s0010, Anaoc.0004s0798, Anaoc.0002s0007, Anaoc.0003s2118, Anaoc.0006s0105, Anaoc.0004s0789, Anaoc.1156s0006, Anaoc.0005s1468
8. N6-(Δ2-isopentenyl)-adenosine 5'-monophosphate + dioxygen + a reduced [NADPH-hemoprotein reductase] => trans-zeatin riboside monophosphate + an oxidized [NADPH-hemoprotein reductase] + H2O (EC 1.14.14)
   enzyme: N6-(dimethylallyl)adenosine 5'-phosphate-hydroxylase, encoded by Anaoc.0018s0765, Anaoc.0018s0250, Anaoc.0018s0251, Anaoc.1079s0008, Anaoc.0010s0184, Anaoc.0010s1505
9. trans-zeatin riboside monophosphate + H2O => trans-zeatin + D-ribofuranose 5-phosphate
   enzyme: trans-zeatin riboside monophosphate phosphoribohydrolase, encoded by Anaoc.0009s0247, Anaoc.0014s0583, Anaoc.0750s0007, Anaoc.0012s0982, Anaoc.1397s0002, Anaoc.0668s0015, Anaoc.1267s0001, Anaoc.0003s0064, Anaoc.0003s1262, Anaoc.0012s0865, Anaoc.0019s0762, Anaoc.0002s0889, Anaoc.0001s0548, Anaoc.0011s0307, Anaoc.0011s1042, Anaoc.0001s1635, Anaoc.0010s1084, Anaoc.0005s0852, Anaoc.0013s0953, Anaoc.0005s1346
   follows step 6
10. N6-(Δ2-isopentenyl)-adenosine 5'-monophosphate + H2O => D-ribofuranose 5-phosphate + N6-dimethylallyladenine (EC 3.2.2)
   no enzyme is linked to this step in the database
   follows step 7
11. N6-dimethylallyladenine + H2O + an oxidized electron carrier => trans-zeatin + a reduced two electron carrier
   no enzyme is linked to this step in the database

Genes (38): Anaoc.1353s0001, Anaoc.0002s0030, Anaoc.0008s0521, Anaoc.0003s1503, Anaoc.0893s0010, Anaoc.0004s0798, Anaoc.0002s0007, Anaoc.0003s2118, Anaoc.0006s0105, Anaoc.0004s0789, Anaoc.1156s0006, Anaoc.0018s0765, Anaoc.0018s0250, Anaoc.0018s0251, Anaoc.1079s0008, Anaoc.0010s0184, Anaoc.0010s1505, Anaoc.0005s1468, Anaoc.0009s0247, Anaoc.0014s0583, Anaoc.0750s0007, Anaoc.0012s0982, Anaoc.1397s0002, Anaoc.0668s0015, Anaoc.1267s0001, Anaoc.0003s0064, Anaoc.0003s1262, Anaoc.0012s0865, Anaoc.0019s0762, Anaoc.0002s0889, Anaoc.0001s0548, Anaoc.0011s0307, Anaoc.0011s1042, Anaoc.0001s1635, Anaoc.0010s1084, Anaoc.0005s0852, Anaoc.0013s0953, Anaoc.0005s1346

This is the pathway trans-zeatin biosynthesis

Identifier: PWY-2681
Synonyms: trans-cytokinin biosynthesis; AMP-dependent cytokinin biosynthesis
Pathway class: Cytokinin Biosynthesis
Evidence in the reference record: computational

Summary (from the reference record of this pathway):
General Background Cytokinins play important physiological roles in plants, from promotion of cell division, to release of lateral buds from apical dominance or delay of senescence. Although their biological activity, signal transduction and metabolism have long been studied, much remains to be uncovered of their genetics and biosynthesis [PMID 11337393]. The natural cytokinins are adenine derivatives and can be classified by the configuration of their N6-side chain as either isoprenoid or aromatic cytokinins. The most prevalent cytokinins by far are those with an unsaturated isoprenoid side chain, and in particular those with a trans-hydroxylated N6-side chain, such as trans-zeatin and its derivatives. In terms of biological activity, it would seem that, at least in the plant Arabidopsis thaliana, two cytokinin species: trans-zeatin (tZ) and N6-dimethylallyladenine (iP), are considered to be active forms. By contrast, cis-zeatin (cZ) exhibits only low or no activity in this plant. It has been suggested that cis-zeatin might contribute to the synthesis of trans-zeatin through interconversion by a zeatin cis-trans-isomerase [PMID 12231873]. The biosynthesis of cis-zeatin is described in cis-zeatin biosynthesis. Multiple routes have been proposed for the biosynthesis of trans-zeatin. One pathway is described here. A second, tRNA pathway has been proposed based on the discovery that some tRNA molecules contain an isopentenyl adenosine (iPA) residue at the site adjacent to the anticodon [PMID 402938]. The modification is catalyzed by an enzyme that has been identified in various organisms including Escherichia coli [PMID 4346747], Saccharomyces cerevisiae [PMID 4311031], Lactobacillus acidophilus [PMID 809333], Homo sapiens [PMID 11111046] and Zea mays [PMID 342386]. About This Pathway The pathway thought to produce the majority of de novo cytokinins utilizes dimethylallyl diphosphate and AMP, ADP or ATP as substrates, and proceeds via the intermediate N6-(Δ2-isopentenyl)-adenosine 5'-monophosphate. The isopentenyl group of dimethylallyl diphosphate is transferred to the N6 of AMP, ADP or ATP, resulting in the production of N6-(Δ2-isopentenyl)-adenosine 5'-monophosphate, N6-(Δ2-isopentenyl)-adenosine 5'-diphosphate and N6-(Δ2-isopentenyl)-adenosine 5'-triphosphate, respectively. These reactions are catalyzed by a single enzyme, adenylate isopentenyltransferase. In Arabidopsis thaliana seven IPT genes have been identified [PMID 11313355, 11479373, 12734720]. It has been shown that an enzyme encoded by the LOG gene removes the phosphoribosyl group from N6-(Δ2-isopentenyl)-adenosine 5'-monophosphate, producing N6-dimethylallyladenine, which can be converted to the active trans-zeatin by a single hydroxylation reaction [PMID 17287810]. In addition, another hydroxylase in known to act on N6-(Δ2-isopentenyl)-adenosine 5'-monophosphate, N6-(Δ2-isopentenyl)-adenosine 5'-diphosphate and N6-(Δ2-isopentenyl)-adenosine 5'-triphosphate, converting them to trans-zeatin ribosides [PMID 15280363]. Following the removal of the phosphate groups from the di- and tri-phosphate forms, the product, trans-zeatin riboside monophosphate, is converted to the active form by the LOG-encoded phosphoribohydrolase [PMID 17287810]. Two possible sources exist for the prenyl group: the mevalonate pathway (MVA) and the methylerythritol phosphate pathway (MEP). In Arabidopsis thaliana, the plastidic MEP pathway is at the origin of the trans-zeatin species, whereas the cis-zeatin derivatives use the cytosolic MVA pathway [PMID 14726522].
